# MLOC_64795 targets

Organism: Hordeum vulgare
Source: PlantRegMap
Method: promoter scan with the factor's binding motif, no further support

Genes with the motif in their promoter (791):
MLOC_12219, MLOC_62294, MLOC_12968, MLOC_14357, MLOC_50470, MLOC_58184, MLOC_23156, MLOC_54507, MLOC_25990, MLOC_56157, MLOC_53639, MLOC_52472, MLOC_10282, MLOC_37758, MLOC_36463, MLOC_27686, MLOC_16279, MLOC_8669, MLOC_52332, MLOC_78779, MLOC_12442, MLOC_1635, MLOC_62551, MLOC_54896, MLOC_66582,
MLOC_63347, MLOC_61302, MLOC_49799, MLOC_80155, MLOC_61544, MLOC_649, MLOC_53364, MLOC_45070, MLOC_6069, MLOC_49166, MLOC_31571, MLOC_37508, MLOC_61996, MLOC_44739, MLOC_78957, MLOC_43063, MLOC_55185, MLOC_21661, MLOC_35874, MLOC_64798, MLOC_64103, MLOC_6466, MLOC_60419, MLOC_22698, MLOC_62766,
MLOC_12515, MLOC_55594, MLOC_10567, MLOC_7955, MLOC_54626, MLOC_10411, MLOC_62377, MLOC_59182, MLOC_62354, MLOC_10582, MLOC_33219, MLOC_10591, MLOC_57599, MLOC_19415, MLOC_58628, MLOC_65088, MLOC_54154, MLOC_37768, MLOC_38476, MLOC_70851, MLOC_27113, MLOC_19564, MLOC_16006, MLOC_34615, MLOC_19653,
MLOC_43913, MLOC_68986, MLOC_52874, MLOC_43308, MLOC_52553, MLOC_55655, MLOC_59599, MLOC_18772, MLOC_1444, MLOC_16305, MLOC_55588, MLOC_17726, MLOC_55516, MLOC_62724, MLOC_19185, MLOC_16101, MLOC_68230, MLOC_65928, MLOC_72921, MLOC_51430, MLOC_21558, MLOC_61131, MLOC_2725, MLOC_32042, MLOC_2097,
MLOC_68293, MLOC_17002, MLOC_11566, MLOC_11714, MLOC_44279, MLOC_72614, MLOC_13107, MLOC_56079, MLOC_73709, MLOC_19955, MLOC_74959, MLOC_12609, MLOC_7115, MLOC_35529, MLOC_53797, MLOC_75308, MLOC_67949, MLOC_51281, MLOC_15538, MLOC_69264, MLOC_60367, MLOC_7806, MLOC_70428, MLOC_80143, MLOC_5179,
MLOC_58126, MLOC_64240, MLOC_55160, MLOC_68180, MLOC_58721, MLOC_77502, MLOC_12967, MLOC_12546, MLOC_44185, MLOC_60642, MLOC_44346, MLOC_11860, MLOC_5657, MLOC_11063, MLOC_81952, MLOC_69656, MLOC_74374, MLOC_56230, MLOC_70804, MLOC_17894, MLOC_5583, MLOC_33477, MLOC_27784, MLOC_68395, MLOC_71410,
MLOC_24657, MLOC_13365, MLOC_12203, MLOC_73619, MLOC_14363, MLOC_64317, MLOC_72730, MLOC_16056, MLOC_71693, MLOC_3886, MLOC_35087, MLOC_45314, MLOC_15266, MLOC_13626, MLOC_63903, MLOC_20199, MLOC_73617, MLOC_59938, MLOC_70237, MLOC_5452, MLOC_32898, MLOC_72347, MLOC_13932, MLOC_66396, MLOC_74220,
MLOC_11852, MLOC_52938, MLOC_60493, MLOC_66845, MLOC_56184, MLOC_14589, MLOC_10950, MLOC_72770, MLOC_34872, MLOC_36344, MLOC_72809, MLOC_21159, MLOC_6277, MLOC_15743, MLOC_4000, MLOC_71026, MLOC_19838, MLOC_64977, MLOC_36742, MLOC_37602, MLOC_20807, MLOC_66712, MLOC_63550, MLOC_73626, MLOC_61837,
MLOC_69356, MLOC_38555, MLOC_65048, MLOC_25310, MLOC_53996, MLOC_74120, MLOC_59424, MLOC_52698, MLOC_60243, MLOC_19196, MLOC_76080, MLOC_65312, MLOC_60542, MLOC_55919, MLOC_67884, MLOC_63186, MLOC_68761, MLOC_937, MLOC_79920, MLOC_60561, MLOC_14016, MLOC_17983, MLOC_72184, MLOC_5319, MLOC_47015,
MLOC_56106, MLOC_13583, MLOC_73941, MLOC_22034, MLOC_55574, MLOC_60108, MLOC_17450, MLOC_19218, MLOC_54213, MLOC_58156, MLOC_20051, MLOC_12628, MLOC_70382, MLOC_20608, MLOC_80221, MLOC_27727, MLOC_82071, MLOC_44667, MLOC_10170, MLOC_54376, MLOC_40611, MLOC_65829, MLOC_44336, MLOC_16506, MLOC_59805,
MLOC_18288, MLOC_37710, MLOC_64567, MLOC_40225, MLOC_62883, MLOC_75335, MLOC_59214, MLOC_66256, MLOC_52559, MLOC_79030, MLOC_72231, MLOC_16223, MLOC_69516, MLOC_37292, MLOC_4378, MLOC_39055, MLOC_64715, MLOC_37315, MLOC_52846, MLOC_64190, MLOC_70397, MLOC_61455, MLOC_65309, MLOC_36373, MLOC_64100,
MLOC_13104, MLOC_58414, MLOC_46900, MLOC_73487, MLOC_5663, MLOC_55677, MLOC_44472, MLOC_58889, MLOC_72774, MLOC_65081, MLOC_66000, MLOC_68128, MLOC_56689, MLOC_24715, MLOC_34754, MLOC_71403, MLOC_36347, MLOC_16760, MLOC_55570, MLOC_18617, MLOC_53066, MLOC_57328, MLOC_67394, MLOC_61462, MLOC_10509,
MLOC_5183, MLOC_62238, MLOC_18476, MLOC_56085, MLOC_6586, MLOC_68682, MLOC_57836, MLOC_62707, MLOC_51112, MLOC_36646, MLOC_66893, MLOC_53327, MLOC_37883, MLOC_60535, MLOC_33513, MLOC_34456, MLOC_50974, MLOC_62137, MLOC_10699, MLOC_58203, MLOC_23368, MLOC_68311, MLOC_17045, MLOC_37046, MLOC_65275,
MLOC_74132, MLOC_55639, MLOC_63464, MLOC_74169, MLOC_6122, MLOC_81737, MLOC_21853, MLOC_34481, MLOC_6378, MLOC_37863, MLOC_66849, MLOC_61988, MLOC_10949, MLOC_11400, MLOC_74104, MLOC_65030, MLOC_55281, MLOC_22838, MLOC_59401, MLOC_77384, MLOC_68900, MLOC_67311, MLOC_10362, MLOC_14407, MLOC_51197,
MLOC_63199, MLOC_66257, MLOC_19136, MLOC_6082, MLOC_71402, MLOC_60521, MLOC_79973, MLOC_66075, MLOC_36561, MLOC_72570, MLOC_60867, MLOC_11008, MLOC_3986, MLOC_66751, MLOC_77922, MLOC_1587, MLOC_69098, MLOC_69192, MLOC_9820, MLOC_18334, MLOC_74856, MLOC_4631, MLOC_75723, MLOC_39556, MLOC_78849,
MLOC_18326, MLOC_12887, MLOC_1377, MLOC_77480, MLOC_18493, MLOC_34653, MLOC_15683, MLOC_63373, MLOC_54864, MLOC_65434, MLOC_44919, MLOC_16230, MLOC_79536, MLOC_67419, MLOC_5942, MLOC_39053, MLOC_3037, MLOC_50049, MLOC_58700, MLOC_59049, MLOC_77140, MLOC_7979, MLOC_62922, MLOC_43017, MLOC_4399,
MLOC_4529, MLOC_65439, MLOC_65257, MLOC_13479, MLOC_65542, MLOC_61704, MLOC_64512, MLOC_57565, MLOC_9968, MLOC_51278, MLOC_53928, MLOC_56083, MLOC_18677, MLOC_23006, MLOC_61928, MLOC_16824, MLOC_6917, MLOC_5502, MLOC_8011, MLOC_68242, MLOC_73306, MLOC_6781, MLOC_52562, MLOC_75514, MLOC_55144,
MLOC_39449, MLOC_56797, MLOC_4257, MLOC_36364, MLOC_67285, MLOC_44750, MLOC_10576, MLOC_55124, MLOC_15952, MLOC_35585, MLOC_16233, MLOC_50932, MLOC_70589, MLOC_73102, MLOC_8307, MLOC_74323, MLOC_12608, MLOC_55385, MLOC_5847, MLOC_67880, MLOC_14514, MLOC_74816, MLOC_52114, MLOC_65173, MLOC_72790,
MLOC_78867, MLOC_51450, MLOC_75575, MLOC_29559, MLOC_3773, MLOC_51982, MLOC_23316, MLOC_78744, MLOC_9896, MLOC_10043, MLOC_66120, MLOC_67937, MLOC_55762, MLOC_901, MLOC_73112, MLOC_65690, MLOC_3683, MLOC_55413, MLOC_5636, MLOC_62120, MLOC_17849, MLOC_63510, MLOC_57153, MLOC_67826, MLOC_70555,
MLOC_58301, MLOC_60375, MLOC_72045, MLOC_61980, MLOC_79748, MLOC_53820, MLOC_56164, MLOC_16498, MLOC_1044, MLOC_51400, MLOC_55942, MLOC_77721, MLOC_30580, MLOC_53539, MLOC_6444, MLOC_34794, MLOC_77778, MLOC_60963, MLOC_57812, MLOC_69930, MLOC_10053, MLOC_65493, MLOC_33004, MLOC_76582, MLOC_59219,
MLOC_43329, MLOC_67910, MLOC_67843, MLOC_38514, MLOC_73849, MLOC_47627, MLOC_66483, MLOC_2935, MLOC_81870, MLOC_43575, MLOC_71959, MLOC_66007, MLOC_9834, MLOC_64382, MLOC_73915, MLOC_38475, MLOC_37749, MLOC_9937, MLOC_2921, MLOC_14635, MLOC_58868, MLOC_51058, MLOC_59942, MLOC_13051, MLOC_64880,
MLOC_24495, MLOC_65073, MLOC_37170, MLOC_16301, MLOC_57186, MLOC_58441, MLOC_62549, MLOC_12624, MLOC_77059, MLOC_55710, MLOC_75182, MLOC_32990, MLOC_14017, EPlHVUG00000000488, MLOC_71595, MLOC_56503, MLOC_71767, MLOC_37480, MLOC_31732, MLOC_71237, MLOC_6341, MLOC_78452, MLOC_70458, MLOC_6121, MLOC_17081,
MLOC_9378, MLOC_67623, MLOC_70945, MLOC_58888, MLOC_4541, MLOC_4617, MLOC_15202, MLOC_60038, MLOC_18346, MLOC_58024, MLOC_53905, MLOC_4832, MLOC_12052, MLOC_64879, MLOC_44606, MLOC_57538, MLOC_34670, MLOC_49844, MLOC_10167, MLOC_59451, MLOC_66657, MLOC_62096, MLOC_59273, MLOC_72733, MLOC_60110,
MLOC_58282, MLOC_75041, MLOC_55283, MLOC_4226, MLOC_69970, MLOC_72838, MLOC_61444, MLOC_63161, MLOC_76611, MLOC_55538, MLOC_59156, MLOC_21602, MLOC_2019, MLOC_492, MLOC_69162, MLOC_70302, MLOC_37491, MLOC_37627, MLOC_60626, MLOC_65182, MLOC_52515, MLOC_28409, MLOC_20976, MLOC_37647, MLOC_70788,
MLOC_14244, MLOC_15798, MLOC_8614, MLOC_29362, MLOC_76036, MLOC_61390, MLOC_12685, MLOC_28567, MLOC_7225, MLOC_56003, MLOC_74291, MLOC_68918, MLOC_15553, MLOC_20165, MLOC_69581, MLOC_39897, MLOC_11701, MLOC_39743, MLOC_72316, MLOC_64454, MLOC_65594, MLOC_11981, MLOC_61690, MLOC_29459, MLOC_53800,
MLOC_38368, MLOC_55872, MLOC_36976, MLOC_59703, MLOC_75650, MLOC_60385, MLOC_17698, MLOC_18650, MLOC_11220, MLOC_58456, MLOC_75655, MLOC_58461, MLOC_38723, MLOC_63031, MLOC_3611, MLOC_72785, MLOC_75778, MLOC_77043, MLOC_21585, MLOC_4382, MLOC_11980, MLOC_30473, MLOC_945, MLOC_54180, MLOC_14886,
MLOC_69163, MLOC_23693, MLOC_64781, MLOC_3949, MLOC_21137, MLOC_60702, MLOC_78115, MLOC_56095, MLOC_63852, MLOC_62564, MLOC_45195, MLOC_72590, MLOC_58092, MLOC_73823, MLOC_49993, MLOC_65248, MLOC_12978, MLOC_8124, MLOC_61355, MLOC_64357, MLOC_49483, MLOC_6173, MLOC_9189, MLOC_13658, MLOC_10149,
MLOC_67140, MLOC_19551, MLOC_4942, MLOC_10343, MLOC_54471, MLOC_19764, MLOC_52579, MLOC_69029, MLOC_63739, MLOC_61338, MLOC_15149, MLOC_34639, MLOC_52477, MLOC_7195, MLOC_55975, MLOC_38622, MLOC_14793, MLOC_74708, MLOC_59845, MLOC_34607, MLOC_44334, MLOC_57796, MLOC_48455, MLOC_58041, MLOC_44309,
MLOC_52684, MLOC_57390, MLOC_59475, MLOC_41820, MLOC_81137, MLOC_78662, MLOC_32341, MLOC_66521, MLOC_68609, MLOC_38435, MLOC_53505, MLOC_38205, MLOC_5585, MLOC_63813, MLOC_28842, MLOC_67644, MLOC_52601, MLOC_77490, MLOC_52928, MLOC_10666, MLOC_16706, MLOC_17394, MLOC_55054, MLOC_53910, MLOC_5743,
MLOC_76403, MLOC_12995, MLOC_60132, MLOC_45114, MLOC_5123, MLOC_59924, MLOC_62775, MLOC_4704, MLOC_17477, MLOC_21796, MLOC_68496, MLOC_18185, MLOC_10401, MLOC_20864, MLOC_64650, MLOC_59135, MLOC_72059, MLOC_14107, MLOC_68701, MLOC_75475, MLOC_38675, MLOC_62277, MLOC_73512, MLOC_61949, MLOC_30925,
MLOC_64518, MLOC_55240, MLOC_55701, MLOC_65451, MLOC_65814, MLOC_72826, MLOC_63045, MLOC_21619, MLOC_39369, MLOC_64735, MLOC_73050, MLOC_39451, MLOC_71125, MLOC_72803, MLOC_59988, MLOC_44122, MLOC_7484, MLOC_43678, MLOC_70445, MLOC_76706, MLOC_65056, MLOC_4561, MLOC_65903, MLOC_54799, MLOC_76698,
MLOC_69206, MLOC_20912, MLOC_20578, MLOC_62725, MLOC_37780, MLOC_68023, MLOC_55247, MLOC_51267, MLOC_62743, MLOC_13690, MLOC_17457, MLOC_55343, MLOC_57823, MLOC_71338, MLOC_72662, MLOC_66513
